Organism: Methylobacterium nodulans ORS 2060, genome GCF_000022085.1 (Alphaproteobacteria); 7 of 8 orthologous groups of one pathway present.

- UbiE, Ubiquinone/menaquinone biosynthesis C-methylase UbiE/MenG (COG2226): MNOD_RS01220 (WP_015927006.1, 260 aa), MNOD_RS01590 (WP_198157574.1, 279 aa), MNOD_RS02195 (WP_015927200.1, 246 aa), MNOD_RS03530 (WP_050783483.1, 208 aa), MNOD_RS04635 (WP_244424665.1, 295 aa), MNOD_RS07640 (WP_015928275.1, 279 aa), MNOD_RS08230 (WP_043750681.1, 292 aa), MNOD_RS14095 (WP_015929587.1, 269 aa), MNOD_RS21580 (WP_043749196.1, 238 aa), MNOD_RS22680 (WP_015931301.1, 229 aa), MNOD_RS23215 (WP_015931406.1, 328 aa), MNOD_RS26870 (WP_015932124.1, 204 aa), MNOD_RS27400 (WP_015932234.1, 275 aa), MNOD_RS28700 (WP_015932484.1, 217 aa), MNOD_RS32415 (WP_015933174.1, 307 aa), MNOD_RS32420 (WP_244424604.1, 261 aa), MNOD_RS33020 (WP_244424609.1, 221 aa), MNOD_RS33310 (WP_015933358.1, 252 aa), MNOD_RS38770 (WP_198157704.1, 274 aa), MNOD_RS39765 (WP_012631257.1, 256 aa), MNOD_RS40615 (WP_198157713.1, 237 aa), MNOD_RS41425 (WP_015929220.1, 227 aa), MNOD_RS41465 (WP_015929375.1, 482 aa), MNOD_RS41470 (WP_015929379.1, 471 aa), MNOD_RS41520 (WP_015930062.1, 273 aa), MNOD_RS45365 (WP_157091847.1, 289 aa)
- CypX, Cytochrome P450 (COG2124; EC 1.14.14.46): MNOD_RS00750 (WP_015926919.1, 413 aa), MNOD_RS03380 (WP_157091372.1, 444 aa), MNOD_RS05740 (WP_015927890.1, 404 aa), MNOD_RS22810 (WP_015931321.1, 435 aa), MNOD_RS24235 (WP_043749336.1, 439 aa), MNOD_RS31920 (WP_015933081.1, 463 aa), MNOD_RS44370 (WP_015932840.1, 969 aa)
  a C2-C8-saturated long-chain fatty acyl-[ACP] + 2 reduced [flavodoxin] + 3 O2 = 6-carboxyhexanoyl-[ACP] + a fatty aldehyde + 2 oxidized [flavodoxin] + 3 H2O + 3 H(+)
- BioF, 7-keto-8-aminopelargonate synthetase (COG0156; EC 2.3.1.47): MNOD_RS09395 (WP_015928622.1, 455 aa), MNOD_RS10160 (WP_015928779.1, 433 aa), MNOD_RS23270 (WP_015931418.1, 414 aa), MNOD_RS30020 (WP_015932723.1, 379 aa)
  6-carboxyhexanoyl-[ACP] + L-alanine + H(+) = (8S)-8-amino-7-oxononanoate + holo-[ACP] + CO2
- BioA, Adenosylmethionine-8-amino-7-oxononanoate aminotransferase (COG0161; EC 2.6.1.62): MNOD_RS13870 (WP_015929538.1, 457 aa), MNOD_RS16120 (WP_015929988.1, 441 aa), MNOD_RS20995 (WP_015930965.1, 451 aa), MNOD_RS21735 (WP_015931116.1, 443 aa), MNOD_RS26085 (WP_015931963.1, 460 aa), MNOD_RS30030 (WP_015932725.1, 415 aa)
  (8S)-8-amino-7-oxononanoate + S-adenosyl-L-methionine = S-adenosyl-4-methylsulfanyl-2-oxobutanoate + (7R,8S)-7,8-diammoniononanoate
- BioD, Dethiobiotin synthetase (COG0132; EC 6.3.3.3): MNOD_RS30015 (WP_015932722.1, 225 aa)
  (7R,8S)-7,8-diammoniononanoate + CO2 + ATP = (4R,5S)-dethiobiotin + ADP + phosphate + 3 H(+)
- BioB, Biotin synthase (COG0502; EC 2.8.1.6): MNOD_RS28715 (WP_015932487.1, 333 aa)
  (4R,5S)-dethiobiotin + (sulfur carrier)-SH + 2 reduced [2Fe-2S]-[ferredoxin] + 2 S-adenosyl-L-methionine = (sulfur carrier)-H + biotin + 2 5'-deoxyadenosine + 2 L-methionine + 2 oxidized [2Fe-2S]-[ferredoxin]
- BirA2, Biotin-protein ligase (COG0340; EC 6.3.4.15): MNOD_RS19510 (WP_015930667.1, 264 aa)
  biotin + L-lysyl-[protein] + ATP = N(6)-biotinyl-L-lysyl-[protein] + AMP + diphosphate + H(+)
Not found in this genome: BioW (COG1424)

Pathway or system: Biotin biosynthesis.
